# RNA polymerase - Tarenaya hassleriana (spider flower)
KEGG pathway thj03020
Organism: Tarenaya hassleriana (spider flower) (Eukaryotes > Plants > Eudicots > Caper family)
Derived from the reference map by orthology, which does not show that the pathway is active here.
Class: Genetic Information Processing > Transcription

## Genes
  rpoB (32981775): RNA polymerase beta subunit [K03043; EC 2.7.7.6]
  rpoC2 (32981836): RNA polymerase beta'' subunit [K03046; EC 2.7.7.6]
  rpoC1 (32981786): RNA polymerase beta' subunit [K03046; EC 2.7.7.6]
  rpoA (32981808): RNA polymerase alpha subunit [K03040; EC 2.7.7.6]
  104806288: DNA-directed RNA polymerase II subunit 2-like [K03010; EC 2.7.7.6]
  104812869: DNA-directed RNA polymerase II subunit 2 isoform X1 [K03010; EC 2.7.7.6]
  104804281: DNA-directed RNA polymerase II subunit 1 [K03006; EC 2.7.7.6]
  104804386: DNA-directed RNA polymerases II, IV and V subunit 3 [K03011]
  104801974: DNA-directed RNA polymerases II, IV and V subunit 11 [K03008]
  104799288: DNA-directed RNA polymerase II subunit 4 [K03012]
  104823021: DNA-directed RNA polymerases IV and V subunit 4 isoform X1 [K03012]
  104799424: DNA-directed RNA polymerase II subunit 7-like [K03015]
  104810752: DNA-directed RNA polymerase II subunit 7 [K03015]
  104820300: DNA-directed RNA polymerases II, IV and V subunit 9B [K03017]
  104821793: LOW QUALITY PROTEIN: DNA-directed RNA polymerases II, IV and V subunit 9B-like [K03017]
  104811399: DNA-directed RNA polymerase III subunit 2 [K03021; EC 2.7.7.6]
  104810826: DNA-directed RNA polymerase III subunit 1 [K03018; EC 2.7.7.6]
  104800713: DNA-directed RNA polymerases I and III subunit RPAC2 [K03020]
  104810294: DNA-directed RNA polymerases I and III subunit RPAC1 [K03027]
  104818634: uncharacterized protein LOC104818634 [K03023]
  104808893: uncharacterized protein LOC104808893 [K03026]
  104811532: uncharacterized protein LOC104811532 [K03026]
  104819797: DNA-directed RNA polymerase III subunit RPC5 [K14721]
  104798921: probable DNA-directed RNA polymerase III subunit rpc6 [K03025]
  104825918: transcription termination factor 4, mitochondrial [K03024]
  104815831: DNA-directed RNA polymerase III subunit RPC8 [K03022]
  104827037: DNA-directed RNA polymerase III subunit RPC9 [K25304]
  104815886: DNA-directed RNA polymerase III subunit RPC10 [K03019]
  104799325: DNA-directed RNA polymerase I subunit 2 [K03002; EC 2.7.7.6]
  104818848: DNA-directed RNA polymerase I subunit 1 [K02999; EC 2.7.7.6]
  104811420: DNA-directed RNA polymerase I subunit RPA12 [K03000]
  104825467: DNA-directed RNA polymerase I subunit RPA12-like [K03000]
  104825468: DNA-directed RNA polymerase I subunit RPA12-like [K03000]
  104804933: DNA-directed RNA polymerase I subunit RPA49-like [K03005]
  104822769: uncharacterized protein LOC104822769 [K03005]
  104803274: DNA-directed RNA polymerase V subunit 5A [K03013]
  104808908: DNA-directed RNA polymerase subunit 5-like protein 1 isoform X1 [K03013]
  104811068: DNA-directed RNA polymerases II and IV subunit 5A [K03013]
  104824188: DNA-directed RNA polymerase V subunit 5C [K03013]
  104818368: DNA-directed RNA polymerases II, IV and V subunit 6A [K03014]
  104819386: DNA-directed RNA polymerases II, IV and V subunit 6A-like [K03014]
  104803962: DNA-directed RNA polymerases II, IV and V subunit 8B [K03016]
  104799640: DNA-directed RNA polymerases II, IV and V subunit 8B-like [K03016]
  104810404: DNA-directed RNA polymerases II, IV and V subunit 12-like [K03009]
  104822608: DNA-directed RNA polymerases II, IV and V subunit 12 [K03009]
  104809603: DNA-directed RNA polymerase subunit 10-like protein [K03007]
  104819397: DNA-directed RNA polymerases I, II, and III subunit RPABC5 [K03007]
  104809424: DNA-directed RNA polymerase IV subunit 1 isoform X1 [K16250; EC 2.7.7.6]
  104809820: DNA-directed RNA polymerase V subunit 1 [K16251; EC 2.7.7.6]
  104812243: DNA-directed RNA polymerases IV and V subunit 2-like [K16252; EC 2.7.7.6]
  104808579: DNA-directed RNA polymerase V subunit 7 [K16253]
  104808593: DNA-directed RNA polymerase subunit 7-like protein [K16253]
